ERF12 targets
Arabidopsis thaliana, PlantRegMap

Transcription factor gene: AT1G28360
Family: ERF
Product: ERF domain protein 12
Method: promoter motif matches that lie in conserved elements or pass the FunTFBS conservation filter

Targets with a functional binding site (FunTFBS) (47):
ABR1, ADNT1, AT1G06380, AT1G06840, AT1G16740, AT1G27050, AT1G31410, AT1G34360, AT1G71280, AT1G71290, AT1G71370, AT2G07521, AT2G13440, AT2G21090, AT2G46900, AT3G01820, AT3G01980, AT3G14075, AT3G15200, AT3G24040, AT3G51265, AT3G51270, AT3G53890, AT3G59068, AT4G13720,
AT4G21770, AT4G26480, AT5G18180, AT5G47030, AT5G51960, AT5G58030, AT5G67220, ATMG00310, Cand1, COAD, COBL2, DAA1, emb2742, ERF15, FEI1, KRP6, LSM1B, mtACP2, NAC077, PEX13, TIC21, UP6

Targets with a motif in a conserved element (897):
2-Cys Prx B, ABCB12, ABCB29, ABCG31, ABO5, ABO6, ACA11, ACA4, ACLA-3, ACR11, ACS12, ADR1-L2, ADT2, AE7, AFP2, AGC2-1, AGD6, AGL30, AGO3, AGO5, AGP15, AIRP2, AKR2, ALG12, ALG3,
ALPHA-VPE, AMK2, AMT1;1, APC7, APG1, APG10, APPR6, ARP5, ARP7, ARV1, ASG3, ASN1, AT-HF, AT-IE, AT1G01100, AT1G01453, AT1G01910, AT1G01920, AT1G02160, AT1G02740, AT1G02750, AT1G02830, AT1G02890, AT1G02960, AT1G03140,
AT1G03150, AT1G03650, AT1G03760, AT1G03940, AT1G04945, AT1G05380, AT1G05840, AT1G06200, AT1G06210, AT1G06720, AT1G06730, AT1G07100, AT1G07310, AT1G07615, AT1G08170, AT1G08280, AT1G08390, AT1G10020, AT1G10140, AT1G10310, AT1G10720, AT1G11220, AT1G11510, AT1G12020, AT1G12030,
AT1G13610, AT1G13910, AT1G14060, AT1G14300, AT1G14310, AT1G14686, AT1G14810, AT1G14970, AT1G15825, AT1G15900, AT1G16445, AT1G16480, AT1G16489, AT1G16650, AT1G16830, AT1G17860, AT1G18460, AT1G18540, AT1G20060, AT1G20065, AT1G20290, AT1G20691, AT1G21327, AT1G21610, AT1G22730,
AT1G22860, AT1G23070, AT1G23220, AT1G23890, AT1G24290, AT1G24350, AT1G26740, AT1G26750, AT1G29320, AT1G29680, AT1G30090, AT1G30755, AT1G30800, AT1G31870, AT1G32530, AT1G33250, AT1G33290, AT1G33415, AT1G37000, AT1G43860, AT1G44414, AT1G45160, AT1G45165, AT1G47900, AT1G48200,
AT1G48210, AT1G48280, AT1G48360, AT1G48950, AT1G49140, AT1G49150, AT1G49170, AT1G50380, AT1G50410, AT1G50510, AT1G51550, AT1G52220, AT1G52415, AT1G52750, AT1G52930, AT1G53220, AT1G53325, AT1G53330, AT1G53760, AT1G54670, AT1G54680, AT1G55880, AT1G55890, AT1G55930, AT1G56000,
AT1G57720, AT1G59570, AT1G61410, AT1G61415, AT1G61770, AT1G62590, AT1G62780, AT1G62790, AT1G62970, AT1G62981, AT1G63390, AT1G63400, AT1G63550, AT1G63850, AT1G64107, AT1G64140, AT1G64142, AT1G64510, AT1G65080, AT1G65230, AT1G65570, AT1G66510, AT1G66900, AT1G68140, AT1G68770,
AT1G68872, AT1G68875, AT1G69070, AT1G69300, AT1G69710, AT1G70220, AT1G70640, AT1G71000, AT1G71730, AT1G71740, AT1G71850, AT1G71900, AT1G72090, AT1G72460, AT1G72530, AT1G73820, AT1G73940, AT1G74270, AT1G74370, AT1G74929, AT1G75200, AT1G75210, AT1G76405, AT1G76590, AT1G77460,
AT1G77480, AT1G77770, AT1G77940, AT1G78265, AT1G78780, AT1G78790, AT1G79260, AT1G79770, AT2G01020, AT2G01060, AT2G01070, AT2G01755, AT2G01810, AT2G02400, AT2G02730, AT2G02970, AT2G03380, AT2G03660, AT2G03667, AT2G04230, AT2G05812, AT2G06960, AT2G07672, AT2G07706, AT2G07707,
AT2G07708, AT2G07763, AT2G07768, AT2G10550, AT2G12190, AT2G13422, AT2G14700, AT2G16800, AT2G17020, AT2G17360, AT2G17630, AT2G18400, AT2G18410, AT2G18917, AT2G19730, AT2G20060, AT2G20330, AT2G20495, AT2G20670, AT2G20920, AT2G21290, AT2G21690, AT2G21700, AT2G21860, AT2G22400,
AT2G22530, AT2G23070, AT2G23118, AT2G23390, AT2G24360, AT2G25640, AT2G25800, AT2G27330, AT2G27340, AT2G27505, AT2G28600, AT2G28790, AT2G29820, AT2G31018, AT2G31140, AT2G31920, AT2G31981, AT2G33847, AT2G34290, AT2G34970, AT2G35859, AT2G36240, AT2G37240, AT2G38240, AT2G38330,
AT2G38690, AT2G38695, AT2G40430, AT2G41130, AT2G41225, AT2G42080, AT2G42230, AT2G42240, AT2G42670, AT2G42710, AT2G43140, AT2G43235, AT2G43550, AT2G43760, AT2G44040, AT2G44420, AT2G44500, AT2G44730, AT2G44735, AT2G45530, AT2G45685, AT2G46490, AT2G47310, AT2G47844, AT2G47850,
AT2G48080, AT2G48100, AT3G01085, AT3G01313, AT3G01316, AT3G01360, AT3G01705, AT3G02080, AT3G02420, AT3G02590, AT3G02760, AT3G03150, AT3G03320, AT3G03610, AT3G04490, AT3G04732, AT3G05250, AT3G05746, AT3G05835, AT3G07030, AT3G07215, AT3G07530, AT3G07565, AT3G08740, AT3G09410,
AT3G09430, AT3G09580, AT3G09630, AT3G09860, AT3G11640, AT3G12260, AT3G12290, AT3G13225, AT3G13700, AT3G14120, AT3G15055, AT3G15280, AT3G15357, AT3G16010, AT3G18310, AT3G18410, AT3G18535, AT3G19360, AT3G19508, AT3G19630, AT3G19940, AT3G20730, AT3G21215, AT3G22100, AT3G22660,
AT3G22980, AT3G25660, AT3G26580, AT3G26700, AT3G27180, AT3G29300, AT3G29305, AT3G41979, AT3G42660, AT3G45740, AT3G45770, AT3G45880, AT3G46450, AT3G47341, AT3G47836, AT3G47840, AT3G48490, AT3G48800, AT3G48810, AT3G48880, AT3G49100, AT3G49190, AT3G49200, AT3G49560, AT3G49910,
AT3G50030, AT3G50650, AT3G50790, AT3G51057, AT3G51644, AT3G51650, AT3G52105, AT3G52520, AT3G54750, AT3G55690, AT3G55720, AT3G56120, AT3G56210, AT3G56770, AT3G57210, AT3G57570, AT3G58020, AT3G58110, AT3G58140, AT3G58600, AT3G58660, AT3G58760, AT3G59980, AT3G60176, AT3G60310,
AT3G61010, AT3G61240, AT3G61520, AT3G62422, AT3G63480, AT4G00305, AT4G01040, AT4G01270, AT4G01400, AT4G01897, AT4G02000, AT4G02725, AT4G02820, AT4G03115, AT4G03120, AT4G06599, AT4G07950, AT4G08460, AT4G08580, AT4G09649, AT4G10740, AT4G10750, AT4G11300, AT4G11990, AT4G13500,
AT4G14310, AT4G15030, AT4G15810, AT4G15820, AT4G17760, AT4G19010, AT4G19150, AT4G19180, AT4G19220, AT4G19390, AT4G19400, AT4G20080, AT4G20310, AT4G21065, AT4G21720, AT4G23330, AT4G23520, AT4G23840, AT4G24050, AT4G25386, AT4G25550, AT4G26095, AT4G26542, AT4G26550, AT4G27090,
AT4G27100, AT4G27590, AT4G27870, AT4G28020, AT4G28180, AT4G28200, AT4G28652, AT4G29390, AT4G31430, AT4G31810, AT4G32510, AT4G32785, AT4G32960, AT4G33355, AT4G33910, AT4G34840, AT4G35380, AT4G35730, AT4G36580, AT4G36635, AT4G36750, AT4G36808, AT4G37130, AT4G37380, AT4G37480,
AT4G38140, AT4G39404, AT4G39870, AT4G39986, AT5G01175, AT5G01940, AT5G02450, AT5G02570, AT5G02815, AT5G02950, AT5G03870, AT5G04520, AT5G04885, AT5G05200, AT5G05210, AT5G05330, AT5G05450, AT5G05710, AT5G06120, AT5G06210, AT5G06360, AT5G06755, AT5G07135, AT5G07140, AT5G07960,
AT5G08540, AT5G12190, AT5G13830, AT5G14050, AT5G14520, AT5G14850, AT5G15190, AT5G15400, AT5G16090, AT5G16860, AT5G17410, AT5G18200, AT5G19030, AT5G19300, AT5G19720, AT5G19900, AT5G19950, AT5G19960, AT5G20180, AT5G21020, AT5G22280, AT5G24640, AT5G25070, AT5G25080, AT5G25270,
AT5G25340, AT5G26890, AT5G27390, AT5G27400, AT5G27410, AT5G28370, AT5G28460, AT5G28660, AT5G28740, AT5G32017, AT5G35200, AT5G36280, AT5G37130, AT5G38520, AT5G42120, AT5G42405, AT5G42770, AT5G43590, AT5G44450, AT5G44760, AT5G47090, AT5G47660, AT5G47690, AT5G48240, AT5G49110,
AT5G49400, AT5G49555, AT5G49560, AT5G49700, AT5G49840, AT5G50460, AT5G50890, AT5G51110, AT5G51510, AT5G52960, AT5G53440, AT5G54720, AT5G55220, AT5G55600, AT5G57290, AT5G57391, AT5G58450, AT5G58980, AT5G59080, AT5G59140, AT5G59210, AT5G59945, AT5G60590, AT5G61865, AT5G62650,
AT5G63520, AT5G63550, AT5G64670, AT5G64680, AT5G64730, AT5G64735, AT5G65400, AT5G67010, AT5G67170, ATG10, ATMG00060, ATMG00360, ATMG00490, ATMG00960, ATMG01050, ATMG01330, ATMG01370, ATMG01380, atp8, AtPOT1b, ATRAD17, ATRPAC42, ATSUV3, BEH4, BET10,
BGAL16, BIOF, BSK10, BSK11, BSK9, BTF3, BTI1, BZIP53, c-NAD-MDH1, CalS7, CAT5, CAX2, CCS, CFM2, CH1, CIB22, CIL, CIP111, CKA2, CKA3, CLE40, CMT2, CMT3, CNGC18, COS1,
CPB, cpHsc70-2, CPK16, CPK5, CRK24, CS26, CSD3, CSLD3, CSP3, CSR1, CUL1, CYP83A1, DBP1, DEAR2, DECOY, DER2.1, DYW1, ECR1, EDA9, EDR2, EIF2, ELF7, ELP2, EMB1303, EMB1873,
EMB1923, EMB1968, emb1974, emb2734, EMB2752, EMB2754, EMB2766, EMB3142, EMB93, ENO1, ENODL7, ER-ANT1, ERD7, ERF1-2, ERF14, ERF38, EX1, EXO70B2, EXO70D3, EXO84B, EXPA9, FASS, Fes1C, FH3, FHA2,
FHIT, FHY1, FLA8, FLU, FMN/FHY, FRO3, FTRA2, FZR3, GATA17, GAUT3, GCH, GCL2, GER2, GLB1, GLCAK, GLT1, GPAT6, GPCR, GRF6, GSTF7, HAG1, HB-8, HDG12, HDH, HEN2,
HIT1, HK5, HMGB2, HPL1, HSF1, HSP93-III, HTB4, HTB9, HVA22H, HVA22K, ILP1, IMD1, IMD2, IMD3, IMPA-7, IMPL1, IMS1, IQD10, IQD27, IRX9-L, ISPF, KDTA, KOM, KRP2, LACS6,
LCV1, LFR, Lhca6, LINC1, LOG7, LOH1, LPA1, LPA66, LPPbeta, LSP1, LTPG1, MAP65-5, MAPKKK17, MCM8, MED22B, MEF19, MEF9, MGT7, MIR403, MLO13, MMH-1, MRL1, MS5, MSH2, MSH6,
MTM1, MYB11, MYB119, MYC3, NAC015, NAC050, NAC070, NAC3, NADK3, NAGK, NBP35, NCLPP7, NDL3, NET3A, NF-YC1, NF-YC4, NHL25, NPX1, NRPB2, NSN1, NTRC, OLEO1, ORA59, ORP1A, OTP43,
OTP85, OVA1, P5CS1, PA200, PAC, PAP23, PBG1, pde191, PDE247, PDIL5-1, PEP, PERK14, PEX1, PFK2, PGN, PHOS32, PIP2;4, PIRL2, PLS, PnsB1, PP2-A15, PP2-B1, PPT1, PRA1.F4, PRHA,
PRMT3, PRORP2, PRP39, PSAH2, PSAO, PSP, PTAC6, PTP1, PUB49, PUP14, PUP18, QQT1, QUA1, RAB1C, RABA1g, RAD23A, RAD54, RALF23, RAP2.7, RAPTOR1, RBL7, RBP45A, RBR1, RECQL2, RECQSIM,
RHB1A, RHL2, RIE1, RLK, RLK902, RMI1, ROS3, RPA70D, RPS14, rps15ab, RPS2, rps2, RPSAb, RR14, RRG, RS31a, RWA1, SAR1, SBE2.2, SC35, SDN3, SECE1, SHI, SHOT1, SIGF,
SIP2, SK20, SK21, SLO1, SNRK2.2, SOS5, STP12, STY1, STY2, SULA, SVL1, SWC2, TAF15b, TAS2, TED7, TERT, TET12, TEX1, Tic20-I, Tic20-II, Tic20-IV, TIM13, TOC1, TOM22-V, TPR16,
TRM10, TRN1, TSK, TT5, UBC25, UBC9, UCC2, UGT72E3, UTR1, VAMP714, VFB1, VPS35A, VPS45, VRN5, VTI13, WOX7, WTF1, WTF9, XIF, XXT5, Y14, ZIP2
